One subsystem of EMBL GEMs Leucobacter musarum subsp musarum CBX152, a genome-scale metabolic model of Leucobacter musarum subsp musarum CBX152: 15 reactions and 17 genes.
The model file names no subsystems; reactions are grouped by the subsystem or pathway that their identifiers have in BiGG, VMH, KEGG or MetaCyc, so a group may be only a fragment of its pathway.

- Coenzyme A + S Succinyldihydrolipoamide => Succinyl-CoA + Dihydrolipoamide in the cytosol. Oxoglutarate dehydrogenase (dihydrolipoamide S-succinyltransferase) (EC 2.3.1.61), encoded by WP_053353099.1.
- ATP + Coenzyme A + Succinate <=> ADP + Phosphate + Succinyl-CoA in the cytosol. Succinyl-CoA synthetase (ADP-forming) (EC 6.2.1.5), encoded by WP_053352840.1 and WP_053352841.1.
- 2-Demethylmenaquinol 8 + Fumarate => 2-Demethylmenaquinone 8 + Succinate in the cytosol. Fumarate reductase (EC 1.3.99.1), encoded by (WP_053352053.1 and WP_053352145.1 and WP_053352146.1 and WP_075205244.1) or (WP_053352145.1 and WP_053352146.1 and WP_053352147.1 and WP_075205244.1).
- Fumarate + H2O <=> L-Malate in the cytosol. Fumarase (EC 4.2.1.2), encoded by WP_053351842.1.
- L-Malate + Nicotinamide adenine dinucleotide <=> H+ + Nicotinamide adenine dinucleotide - reduced + Oxaloacetate in the cytosol. Malate dehydrogenase (EC 1.1.1.37), encoded by WP_053353362.1.
- Acetyl-CoA + H2O + Oxaloacetate => Citrate + Coenzyme A + H+ in the cytosol. Citrate synthase (EC 2.3.3.3), encoded by WP_053353392.1 or WP_075201433.1.
- Citrate <=> Isocitrate in the cytosol. Aconitase (EC 4.2.1.3), encoded by WP_053353090.1.
- Cis-Aconitate + H2O <=> Isocitrate in the cytosol. Aconitase (half-reaction B, Isocitrate hydro-lyase) (EC 4.2.1.3), encoded by WP_053353090.1.
- Isocitrate + Nicotinamide adenine dinucleotide phosphate <=> 2-Oxoglutarate + CO2 + Nicotinamide adenine dinucleotide phosphate - reduced in the cytosol. Isocitrate dehydrogenase (NADP) (EC 1.1.1.42), encoded by WP_053352637.1.
- 2-Oxoglutarate + H+ => CO2 + Succinic semialdehyde in the cytosol. 2 oxoglutarate decarboxylase (EC 4.1.1.71), encoded by WP_075205365.1.
- Citrate <=> Cis-Aconitate + H2O in the cytosol. Aconitase (half-reaction A, Citrate hydro-lyase) (EC 4.2.1.3), encoded by WP_053353090.1.
- L-Malate + Ubiquinone-8 => Oxaloacetate + Ubiquinol-8 in the cytosol. Malate dehydrogenase (ubiquinone 8 as acceptor), encoded by WP_053353978.1.
- L-Malate + Menaquinone 8 => Menaquinol 8 + Oxaloacetate in the cytosol. Malate dehydrogenase (menaquinone 8 as acceptor), encoded by WP_053353978.1.
- Fumarate + Menaquinol 8 => Menaquinone 8 + Succinate in the cytosol. Fumarate reductase, encoded by (WP_053352053.1 and WP_053352145.1 and WP_053352146.1 and WP_075205244.1) or (WP_053352145.1 and WP_053352146.1 and WP_053352147.1 and WP_075205244.1).
- Flavin adenine dinucleotide reduced + Fumarate => Flavin adenine dinucleotide oxidized + Succinate in the cytosol. Succinate dehydrogenase (EC 1.3.5.1), encoded by WP_053351896.1 or (WP_053352053.1 and WP_053352145.1 and WP_053352146.1 and WP_075205244.1) or (WP_053352145.1 and WP_053352146.1 and WP_053352147.1 and WP_075205244.1).

Subsystem: Citric Acid Cycle